Hydrogen sulfide biosynthesis in Halomonas icarae

Class: Sulfur metabolism. Proteins placed by automatic annotation (unreviewed entries).

Sub-pathway: sulfite from sulfate
Step 1 of 3: sulfate adenylyltransferase (EC 2.7.7.4). Genes: cysD (GRB80_08225, A0A7X4VZ04), cysN (GRB80_08220, A0A7X4VZC7)
  sulfate + ATP + H(+) = adenosine 5'-phosphosulfate + diphosphate [RHEA:18133]
